Organism: Desulfitobacterium metallireducens DSM 15288. Proteins placed by automatic annotation (unreviewed entries).

Sub-pathway: IMP from hypoxanthine
Step 1 of 1: hypoxanthine phosphoribosyltransferase (EC 2.4.2.8). Genes: DESME_04360 (W0EAY1)
  GMP + diphosphate = guanine + 5-phospho-alpha-D-ribose 1-diphosphate [RHEA:25424]
  IMP + diphosphate = hypoxanthine + 5-phospho-alpha-D-ribose 1-diphosphate [RHEA:17973]

Pathway: IMP biosynthesis via salvage pathway (purine metabolism) in Desulfitobacterium metallireducens DSM 15288.
